Organism: Gilvimarinus DA14, genome GCF_024204685.1 (Gammaproteobacteria); 8 of 9 orthologous groups of one pathway present.

- UbiC, Chorismate lyase (COG3161; EC 4.1.3.40): NHM04_RS09965 (WP_256526295.1, 203 aa)
  chorismate = 4-hydroxybenzoate + pyruvate
- UbiA, 4-hydroxybenzoate polyprenyltransferase (COG0382; EC 2.5.1.39): NHM04_RS09970 (WP_254263646.1, 290 aa), NHM04_RS14960 (WP_254264558.1, 237 aa)
  an all-trans-polyprenyl diphosphate + 4-hydroxybenzoate = a 4-hydroxy-3-(all-trans-polyprenyl)benzoate + diphosphate
- UbiD, 3-polyprenyl-4-hydroxybenzoate decarboxylase catalytic subunit (COG0043; EC 4.1.1.98): NHM04_RS12440 (WP_254264110.1, 495 aa)
  a 4-hydroxy-3-(all-trans-polyprenyl)benzoate + H(+) = a 2-(all-trans-polyprenyl)phenol + CO2
- UbiX, 3-polyprenyl-4-hydroxybenzoate decarboxylase partner subunit (COG0163; EC 2.5.1.129): NHM04_RS13710 (WP_254264326.1, 206 aa)
  dimethylallyl phosphate + FMNH2 = prenylated FMNH2 + phosphate
- UbiH, 2-polyprenyl-6-methoxyphenol hydroxylase (COG0654; EC 1.14.13.240): NHM04_RS00450 (WP_254265093.1, 509 aa), NHM04_RS12225 (WP_254264071.1, 394 aa), NHM04_RS12230 (WP_254264072.1, 404 aa)
  a 2-(all-trans-polyprenyl)phenol + NADPH + O2 + H(+) = a 3-(all-trans-polyprenyl)benzene-1,2-diol + NADP(+) + H2O
- AarF, Probable protein kinase of UbiI (COG0661): NHM04_RS13735 (WP_254264331.1, 551 aa)
- UbiG, 2-polyprenyl-6-hydroxyphenol methylase (COG2227; EC 2.1.1.222): NHM04_RS01655 (WP_254265320.1, 268 aa), NHM04_RS02900 (WP_254265553.1, 241 aa), NHM04_RS04875 (WP_254265922.1, 220 aa), NHM04_RS10250 (WP_254263700.1, 208 aa), NHM04_RS17155 (WP_254264974.1, 267 aa)
  a 3-(all-trans-polyprenyl)benzene-1,2-diol + S-adenosyl-L-methionine = a 2-methoxy-6-(all-trans-polyprenyl)phenol + S-adenosyl-L-homocysteine + H(+)
- COQ7, Demethoxyubiquinone hydroxylase (COG2941; EC 1.14.99.60): NHM04_RS05760 (WP_254266045.1, 212 aa)
  a 5-methoxy-2-methyl-3-(all-trans-polyprenyl)benzene-1,4-diol + AH2 + O2 = a 3-demethylubiquinol + A + H2O
Not found in this genome: COQ4 (COG5031)

Pathway or system: Ubiquinone biosynthesis.
